A KEGG organism pathway
Organism: Sphingomonas panacis (Prokaryotes > Bacteria > Alphaproteobacteria > Sphingomonas)
Projected from a reference pathway through KEGG orthologs, so not all of it need apply to this organism.

[Reaction sequence 1]
1) UDP-glucose <=> UDP-alpha-D-galactose (R00291, EC 5.1.3.2). Catalysed by UDP-glucose 4-epimerase: AWL63_09375.
2) UDP-alpha-D-galactose <=> UDP-alpha-D-galactofuranose (R00505, EC 5.4.99.9). Catalysed by UDP-galactopyranose mutase: AWL63_22760.

[Further reactions]
  D-Galactose <=> alpha-D-Galactose (R10619, EC 5.1.3.3). Catalysed by aldose 1-epimerase: AWL63_05160.
  2-Dehydro-3-deoxy-D-galactonate => 2-Dehydro-3-deoxy-6-phospho-D-galactonate. ATP + 2-Dehydro-3-deoxy-D-galactonate <=> ADP + 2-Dehydro-3-deoxy-6-phospho-D-galactonate (R03387, EC 2.7.1.58). Catalysed by 2-dehydro-3-deoxygalactonokinase: AWL63_01155.
  2-Dehydro-3-deoxy-6-phospho-D-galactonate => D-Glyceraldehyde 3-phosphate. 2-Dehydro-3-deoxy-6-phospho-D-galactonate <=> Pyruvate + D-Glyceraldehyde 3-phosphate (R01064, EC 4.1.2.21). Catalysed by 2-dehydro-3-deoxyphosphogalactonate aldolase: AWL63_01150.
  D-Galactose => D-Galactono-1,4-lactone. D-Galactose + NAD+ <=> D-Galactono-1,4-lactone + NADH + H+ (R01094, EC 1.1.1.48). Catalysed by D-galactose 1-dehydrogenase: AWL63_01185, AWL63_05170.
  D-Galactose => D-Galactono-1,4-lactone. D-Galactose + NADP+ <=> D-Galactono-1,4-lactone + NADPH + H+ (R01097, EC 1.1.1.48). Catalysed by D-galactose 1-dehydrogenase: AWL63_01185, AWL63_05170.
  Lactose => alpha-D-Glucose + D-Galactose. Lactose + H2O <=> alpha-D-Glucose + D-Galactose (R01678, EC 3.2.1.23). Catalysed by beta-galactosidase: AWL63_04420, AWL63_14485, AWL63_14860, AWL63_15065, AWL63_20695.
  alpha-D-Glucose <=> alpha-D-Glucose 6-phosphate. ATP + alpha-D-Glucose <=> ADP + alpha-D-Glucose 6-phosphate (R01786, EC 2.7.1.2). Catalysed by glucokinase: AWL63_13760.
  Galactan => D-Galactose. Galactan + H2O <=> D-Galactose + Galactan (R01105, EC 3.2.1.23). Catalysed by beta-galactosidase: AWL63_04420, AWL63_14485, AWL63_14860, AWL63_15065, AWL63_20695; beta-galactosidase: AWL63_00310, AWL63_22175.
  alpha-D-Galactosyl-(1->3)-1D-myo-inositol <=> D-Galactose + myo-Inositol. alpha-D-Galactosyl-(1->3)-1D-myo-inositol + H2O <=> myo-Inositol + D-Galactose (R01194, EC 3.2.1.22). Catalysed by alpha-galactosidase: AWL63_00275, AWL63_05190, AWL63_16455.
  Raffinose => Sucrose. Raffinose + H2O <=> D-Galactose + Sucrose (R01103, EC 3.2.1.22). Catalysed by alpha-galactosidase: AWL63_00275, AWL63_05190, AWL63_16455.
  Sucrose => D-Glucose + D-Fructose. Sucrose + H2O <=> D-Fructose + D-Glucose (R00801, EC 3.2.1.20). Catalysed by alpha-glucosidase: AWL63_04370, AWL63_09945, AWL63_22490.
  Melibiose => D-Galactose + D-Glucose. Melibiose + H2O <=> D-Galactose + D-Glucose (R01101, EC 3.2.1.22). Catalysed by alpha-galactosidase: AWL63_00275, AWL63_05190, AWL63_16455.
  Stachyose => D-Galactose + Raffinose. Stachyose + H2O <=> Raffinose + D-Galactose (R03634, EC 3.2.1.22). Catalysed by alpha-galactosidase: AWL63_00275, AWL63_05190, AWL63_16455.
  D-Gal alpha 1->6D-Gal alpha 1->6D-Glucose => Melibiose + D-Galactose. D-Gal alpha 1->6D-Gal alpha 1->6D-Glucose + H2O <=> D-Galactose + Melibiose (R05549, EC 3.2.1.22). Catalysed by alpha-galactosidase: AWL63_00275, AWL63_05190, AWL63_16455.
  D-Glucose 1-phosphate <=> UDP-glucose. UTP + D-Glucose 1-phosphate <=> Diphosphate + UDP-glucose (R00289, EC 2.7.7.9). Catalysed by UTP--glucose-1-phosphate uridylyltransferase: AWL63_08795.
  D-Glucose 1-phosphate <=> alpha-D-Glucose 6-phosphate (R00959, EC 5.4.2.2). Catalysed by phosphoglucomutase: AWL63_08125.
  3-beta-D-Galactosyl-sn-glycerol <=> Glycerol + D-Galactose. 3-beta-D-Galactosyl-sn-glycerol + H2O <=> D-Galactose + Glycerol (R01104, EC 3.2.1.22). Catalysed by alpha-galactosidase: AWL63_00275, AWL63_05190, AWL63_16455.
  Epimelibiose <=> D-Mannose + D-Galactose. Epimelibiose + H2O <=> D-Mannose + D-Galactose (R01329, EC 3.2.1.22). Catalysed by alpha-galactosidase: AWL63_00275, AWL63_05190, AWL63_16455.
  Melibiitol <=> D-Sorbitol + D-Galactose. Melibiitol + H2O <=> D-Sorbitol + D-Galactose (R02926, EC 3.2.1.22). Catalysed by alpha-galactosidase: AWL63_00275, AWL63_05190, AWL63_16455.
  D-Galactosamine 6-phosphate => D-Tagatose 6-phosphate. D-Galactosamine 6-phosphate + H2O <=> D-Tagatose 6-phosphate + Ammonia (R08365, EC 3.5.99.-). Catalysed by D-galactosamine 6-phosphate deaminase/isomerase: AWL63_00290.

This pathway is Galactose metabolism - Sphingomonas panacis.
KEGG pathway span00052
Class: Metabolism > Carbohydrate metabolism

[Modules complete in this genome]
  UDP-Galf biosynthesis, UDP-Glc => UDP-Galf (M01004)
